MapMan bin: Amino acid metabolism > biosynthesis > shikimate family > shikimate pathway > shikimate kinase
Species: Solanum tuberosum
Database: MapMan bin assignment (PLAZA 5.0)
Identifier: 4.1.5.1.4
Parent bin: Amino acid metabolism > biosynthesis > shikimate family > shikimate pathway

Genes assigned to this bin (2):
- LOC102585983 (probable inactive shikimate kinase like 1, chloroplastic)
- LOC102589179 (shikimate kinase, chloroplastic)
